RNA biosynthesis > RNA polymerase II-dependent transcription > transcription initiation > TFIIh basal transcription factor complex > core module > component SSL1
Triticum dicoccoides, MapMan bin assignment (PLAZA 5.0)

Identifier: 15.3.3.5.1.2
Parent bin: RNA biosynthesis > RNA polymerase II-dependent transcription > transcription initiation > TFIIh basal transcription factor complex > core module

Genes assigned to this bin (2):
- TRIDC2AG052760
- TRIDC2BG055810
